Organism: Escherichia coli DH1
Category: Metabolite Pathway / Metabolic
Propagated by homology from SMP0002097

Description
Spermidine metabolism starts with S-adenosyl-L-methionine reacting with a hydrogen ion through a adenosylmethionine decarboxylase resulting in the release of a carbon dioxide and a S-adenosyl 3-(methylthio)propylamine. The later compound in turn reacts with putrescine resulting in the release of a hydrogen ion, a spermidine and a S-methyl-5'-thioadenosine. S-methyl-5'-thioadenosine in turn reacts with a water molecule through a 5-methylthioadenosine nucleosidase resulting in the release of a adenine and a S-methyl-5-thio-D-ribose which in in turn is released into the environment.

Proteins
S-adenosylmethionine decarboxylase proenzyme; Spermidine synthase;  5'-methylthioadenosine/S-adenosylhomocysteine nucleosidase

Genes in the diagram
speD, speE, mtn

Compounds and other labels in the diagram
5'-S-methyl-5'-thioadenosine; 5-Methylthioribose; Adenine; Carbon dioxide; Hydrogen Ion; Magnesium; Putrescine; Pyruvic acid; S-Adenosylmethioninamine; S-Adenosylmethionine; Spermidine; Water

Reactions among these elements
1. S-Adenosylmethionine + Hydrogen Ion => S-Adenosylmethioninamine + Carbon dioxide; enzyme: S-adenosylmethionine decarboxylase proenzyme
2. Putrescine + S-Adenosylmethioninamine => Spermidine + Hydrogen Ion + 5'-S-methyl-5'-thioadenosine; enzyme: Spermidine synthase
3. 5'-S-methyl-5'-thioadenosine + Water => 5-Methylthioribose + Adenine; enzyme: 5'-methylthioadenosine/S-adenosylhomocysteine nucleosidase

References
PMID 3316212, PMID 8202364, PMID 9278503, PMID 2666401, PMID 3526348, PMID 9524204, PMID 8941345, PMID 2157212

Pathway: Spermidine Biosynthesis and Metabolism (SMP0515274)